Organism: Rattus norvegicus (translated from human by orthology)
Evidence: text mining, prediction, high-throughput screens or automatic expansion of pathway diagrams; not curated as such by hand

Text-mined or predicted regulation:
Pitx3 (Pituitary homeobox 3) induces transcription of [this gene product] [ExTRI; PMID 12040004]
Runx1 induces transcription of [this gene product] [ExTRI; PMID 22713854]
Transcription factors without a cited paper, each regulates transcription of [this gene product]: A0A8I5ZMQ8, Ep300 [ENCODE-distal]; Egr1, Gata3 [PAZAR, DoRothEA confidence D]

Target: Tnfaip6
Identifier: A0A9K3Y887